A KEGG organism pathway
Organism: Thermodesulfobacterium geofontis (Prokaryotes > Bacteria > Thermodesulfobacteriota > Thermodesulfobacterium)
Genes are placed on KEGG's reference pathway by orthology. The organism may not use every step.

[Reaction sequence 1 (genes listed for only part of it)]
(1) Acetyl-CoA <=> Malonyl-CoA. ATP + Acetyl-CoA + HCO3- <=> ADP + Orthophosphate + Malonyl-CoA (R00742, EC 6.4.1.2). Catalysed by acetyl-CoA carboxylase, biotin carboxylase subunit: TOPB45_0712; acetyl-CoA carboxylase carboxyl transferase subunit alpha: TOPB45_1273.
(2) Malonyl-CoA => Malonyl-[acyl-carrier protein]. Malonyl-CoA + Acyl-carrier protein <=> CoA + Malonyl-[acyl-carrier protein] (R01626, EC 2.3.1.39). Catalysed by [acyl-carrier-protein] S-malonyltransferase: TOPB45_0674.
(3) From the substrate of step 1: Acetyl-CoA => Acetyl-[acyl-carrier protein]. Reaction R01624. No gene is listed for this step.
(4) Acetyl-[acyl-carrier protein] + Malonyl-[acyl-carrier protein] => Acetoacetyl-[acp]. Acetyl-[acyl-carrier protein] + Malonyl-[acyl-carrier protein] <=> Acetoacetyl-[acp] + CO2 + Acyl-carrier protein (R04355, EC 2.3.1.179). Catalysed by 3-oxoacyl-[acyl-carrier-protein] synthase II: TOPB45_0015, TOPB45_1299.
- Alternative to steps 3-4: Acetyl-CoA + Malonyl-[acyl-carrier protein] => Acetoacetyl-[acp]. Acetyl-CoA + Malonyl-[acyl-carrier protein] <=> Acetoacetyl-[acp] + CoA + CO2 (R10707, EC 2.3.1.180). Catalysed by 3-oxoacyl-[acyl-carrier-protein] synthase III: TOPB45_0085.

[Further reactions]
- Acetoacetyl-[acp] <=> (3R)-3-Hydroxybutanoyl-[acyl-carrier protein]. (3R)-3-Hydroxybutanoyl-[acyl-carrier protein] + NADP+ <=> Acetoacetyl-[acp] + NADPH + H+ (R04533, EC 1.1.1.100). Catalysed by 3-oxoacyl-[acyl-carrier protein] reductase: TOPB45_1597.
- (3R)-3-Hydroxybutanoyl-[acyl-carrier protein] <=> But-2-enoyl-[acyl-carrier protein]. (3R)-3-Hydroxybutanoyl-[acyl-carrier protein] <=> But-2-enoyl-[acyl-carrier protein] + H2O (R04428, EC 4.2.1.59). Catalysed by 3-hydroxyacyl-[acyl-carrier-protein] dehydratase: TOPB45_0031.
- Butyryl-[acp] + Malonyl-[acyl-carrier protein] => 3-Oxohexanoyl-[acp]. Butyryl-[acp] + Malonyl-[acyl-carrier protein] <=> 3-Oxohexanoyl-[acp] + CO2 + Acyl-carrier protein (R04952, EC 2.3.1.179). Catalysed by 3-oxoacyl-[acyl-carrier-protein] synthase II: TOPB45_0015, TOPB45_1299.
- 3-Oxohexanoyl-[acp] <=> (3R)-3-Hydroxyhexanoyl-[acyl-carrier protein]. (3R)-3-Hydroxyhexanoyl-[acyl-carrier protein] + NADP+ <=> 3-Oxohexanoyl-[acp] + NADPH + H+ (R04953, EC 1.1.1.100). Catalysed by 3-oxoacyl-[acyl-carrier protein] reductase: TOPB45_1597.
- (3R)-3-Hydroxyhexanoyl-[acyl-carrier protein] <=> trans-Hex-2-enoyl-[acp]. (3R)-3-Hydroxyhexanoyl-[acyl-carrier protein] <=> trans-Hex-2-enoyl-[acp] + H2O (R04954, EC 4.2.1.59). Catalysed by 3-hydroxyacyl-[acyl-carrier-protein] dehydratase: TOPB45_0031.
- Hexanoyl-[acp] + Malonyl-[acyl-carrier protein] => 3-Oxooctanoyl-[acp]. Hexanoyl-[acp] + Malonyl-[acyl-carrier protein] <=> 3-Oxooctanoyl-[acp] + CO2 + Acyl-carrier protein (R04957, EC 2.3.1.179). Catalysed by 3-oxoacyl-[acyl-carrier-protein] synthase II: TOPB45_0015, TOPB45_1299.
- 3-Oxooctanoyl-[acp] <=> (3R)-3-Hydroxyoctanoyl-[acyl-carrier protein]. (3R)-3-Hydroxyoctanoyl-[acyl-carrier protein] + NADP+ <=> 3-Oxooctanoyl-[acp] + NADPH + H+ (R04536, EC 1.1.1.100). Catalysed by 3-oxoacyl-[acyl-carrier protein] reductase: TOPB45_1597.
- (3R)-3-Hydroxyoctanoyl-[acyl-carrier protein] <=> trans-Oct-2-enoyl-[acp]. (3R)-3-Hydroxyoctanoyl-[acyl-carrier protein] <=> trans-Oct-2-enoyl-[acp] + H2O (R04537, EC 4.2.1.59). Catalysed by 3-hydroxyacyl-[acyl-carrier-protein] dehydratase: TOPB45_0031.
- Octanoyl-[acp] + Malonyl-[acyl-carrier protein] => 3-Oxodecanoyl-[acp]. Octanoyl-[acp] + Malonyl-[acyl-carrier protein] <=> 3-Oxodecanoyl-[acp] + CO2 + Acyl-carrier protein (R04960, EC 2.3.1.179). Catalysed by 3-oxoacyl-[acyl-carrier-protein] synthase II: TOPB45_0015, TOPB45_1299.
- 3-Oxodecanoyl-[acp] <=> (3R)-3-Hydroxydecanoyl-[acyl-carrier protein]. (3R)-3-Hydroxydecanoyl-[acyl-carrier protein] + NADP+ <=> 3-Oxodecanoyl-[acp] + NADPH (R04534, EC 1.1.1.100). Catalysed by 3-oxoacyl-[acyl-carrier protein] reductase: TOPB45_1597.
- (3R)-3-Hydroxydecanoyl-[acyl-carrier protein] <=> trans-Dec-2-enoyl-[acp]. (3R)-3-Hydroxydecanoyl-[acyl-carrier protein] <=> trans-Dec-2-enoyl-[acp] + H2O (R04535, EC 4.2.1.59). Catalysed by 3-hydroxyacyl-[acyl-carrier-protein] dehydratase: TOPB45_0031.
- Decanoyl-[acp] + Malonyl-[acyl-carrier protein] => 3-Oxododecanoyl-[acp]. Decanoyl-[acp] + Malonyl-[acyl-carrier protein] <=> 3-Oxododecanoyl-[acp] + CO2 + Acyl-carrier protein (R04963, EC 2.3.1.179). Catalysed by 3-oxoacyl-[acyl-carrier-protein] synthase II: TOPB45_0015, TOPB45_1299.
- 3-Oxododecanoyl-[acp] <=> (3R)-3-Hydroxydodecanoyl-[acyl-carrier protein]. (3R)-3-Hydroxydodecanoyl-[acyl-carrier protein] + NADP+ <=> 3-Oxododecanoyl-[acp] + NADPH + H+ (R04964, EC 1.1.1.100). Catalysed by 3-oxoacyl-[acyl-carrier protein] reductase: TOPB45_1597.
- (3R)-3-Hydroxydodecanoyl-[acyl-carrier protein] <=> trans-Dodec-2-enoyl-[acp]. (3R)-3-Hydroxydodecanoyl-[acyl-carrier protein] <=> trans-Dodec-2-enoyl-[acp] + H2O (R04965, EC 4.2.1.59). Catalysed by 3-hydroxyacyl-[acyl-carrier-protein] dehydratase: TOPB45_0031.
- Dodecanoyl-[acyl-carrier protein] + Malonyl-[acyl-carrier protein] => 3-Oxotetradecanoyl-[acp]. Dodecanoyl-[acyl-carrier protein] + Malonyl-[acyl-carrier protein] <=> 3-Oxotetradecanoyl-[acp] + CO2 + Acyl-carrier protein (R04726, EC 2.3.1.179). Catalysed by 3-oxoacyl-[acyl-carrier-protein] synthase II: TOPB45_0015, TOPB45_1299.
- 3-Oxotetradecanoyl-[acp] <=> (3R)-3-Hydroxytetradecanoyl-[acyl-carrier protein]. (3R)-3-Hydroxytetradecanoyl-[acyl-carrier protein] + NADP+ <=> 3-Oxotetradecanoyl-[acp] + NADPH + H+ (R04566, EC 1.1.1.100). Catalysed by 3-oxoacyl-[acyl-carrier protein] reductase: TOPB45_1597.
- (3R)-3-Hydroxytetradecanoyl-[acyl-carrier protein] <=> trans-Tetradec-2-enoyl-[acp]. (3R)-3-Hydroxytetradecanoyl-[acyl-carrier protein] <=> trans-Tetradec-2-enoyl-[acp] + H2O (R04568, EC 4.2.1.59). Catalysed by 3-hydroxyacyl-[acyl-carrier-protein] dehydratase: TOPB45_0031.
- Tetradecanoyl-[acp] + Malonyl-[acyl-carrier protein] => 3-Oxohexadecanoyl-[acp]. Tetradecanoyl-[acp] + Malonyl-[acyl-carrier protein] <=> 3-Oxohexadecanoyl-[acp] + CO2 + Acyl-carrier protein (R04968, EC 2.3.1.179). Catalysed by 3-oxoacyl-[acyl-carrier-protein] synthase II: TOPB45_0015, TOPB45_1299.
- 3-Oxohexadecanoyl-[acp] <=> (3R)-3-Hydroxypalmitoyl-[acyl-carrier protein]. (3R)-3-Hydroxypalmitoyl-[acyl-carrier protein] + NADP+ <=> 3-Oxohexadecanoyl-[acp] + NADPH + H+ (R04543, EC 1.1.1.100). Catalysed by 3-oxoacyl-[acyl-carrier protein] reductase: TOPB45_1597.
- (3R)-3-Hydroxypalmitoyl-[acyl-carrier protein] <=> trans-Hexadec-2-enoyl-[acp]. (3R)-3-Hydroxypalmitoyl-[acyl-carrier protein] <=> trans-Hexadec-2-enoyl-[acp] + H2O (R04544, EC 4.2.1.59). Catalysed by 3-hydroxyacyl-[acyl-carrier-protein] dehydratase: TOPB45_0031.
- Hexadecanoic acid => Palmitoyl-CoA. ATP + Hexadecanoic acid + CoA <=> AMP + Palmitoyl-CoA + Diphosphate (R01280, EC 6.2.1.3). Catalysed by long-chain-fatty-acid---CoA ligase: TOPB45_1300.
- Acyl-[acyl-carrier protein] + Malonyl-[acyl-carrier protein] => 3-Oxoacyl-[acyl-carrier protein]. Acyl-[acyl-carrier protein] + Malonyl-[acyl-carrier protein] <=> 3-Oxoacyl-[acyl-carrier protein] + CO2 + Acyl-carrier protein (R02768, EC 2.3.1.179). Catalysed by 3-oxoacyl-[acyl-carrier-protein] synthase II: TOPB45_0015, TOPB45_1299.
- 3-Oxoacyl-[acyl-carrier protein] <=> (3R)-3-Hydroxyacyl-[acyl-carrier protein]. (3R)-3-Hydroxyacyl-[acyl-carrier protein] + NADP+ <=> 3-Oxoacyl-[acyl-carrier protein] + NADPH + H+ (R02767, EC 1.1.1.100). Catalysed by 3-oxoacyl-[acyl-carrier protein] reductase: TOPB45_1597.
- (3R)-3-Hydroxyacyl-[acyl-carrier protein] <=> trans-2,3-Dehydroacyl-[acyl-carrier protein]. (3R)-3-Hydroxyacyl-[acyl-carrier protein] <=> trans-2,3-Dehydroacyl-[acyl-carrier protein] + H2O (R10208, EC 4.2.1.59). Catalysed by 3-hydroxyacyl-[acyl-carrier-protein] dehydratase: TOPB45_0031.
- Hexadecanoyl-[acp] + Malonyl-[acyl-carrier protein] => 3-Oxostearoyl-[acp]. Hexadecanoyl-[acp] + Malonyl-[acyl-carrier protein] <=> 3-Oxostearoyl-[acp] + Acyl-carrier protein + CO2 (R07762, EC 2.3.1.179). Catalysed by 3-oxoacyl-[acyl-carrier-protein] synthase II: TOPB45_0015, TOPB45_1299.
- 3-Oxostearoyl-[acp] <=> (3R)-3-Hydroxyoctadecanoyl-[acyl-carrier protein]. 3-Oxostearoyl-[acp] + NADPH + H+ <=> (3R)-3-Hydroxyoctadecanoyl-[acyl-carrier protein] + NADP+ (R07763, EC 1.1.1.100). Catalysed by 3-oxoacyl-[acyl-carrier protein] reductase: TOPB45_1597.
- (3R)-3-Hydroxyoctadecanoyl-[acyl-carrier protein] <=> (2E)-Octadecenoyl-[acp]. (3R)-3-Hydroxyoctadecanoyl-[acyl-carrier protein] <=> (2E)-Octadecenoyl-[acp] + H2O (R07764, EC 2.3.1.-, 4.2.1.-). Catalysed by 3-hydroxyacyl-[acyl-carrier-protein] dehydratase: TOPB45_0031.
- Long-chain fatty acid => Long-chain acyl-CoA. ATP + Long-chain fatty acid + CoA <=> AMP + Diphosphate + Long-chain acyl-CoA (R00390, EC 6.2.1.3). Catalysed by long-chain-fatty-acid---CoA ligase: TOPB45_1300.

[Other genes on the map]
- TOPB45_0016: Acyl carrier protein [K02078]

This pathway is Fatty acid biosynthesis - Thermodesulfobacterium geofontis.
KEGG pathway top00061
Class: Metabolism > Lipid metabolism

[Modules complete in this genome]
- beta-Oxidation, acyl-CoA synthesis (M00086)
